Protein export - Ruminococcus champanellensis
KEGG pathway rch03060
Organism: Ruminococcus champanellensis (Prokaryotes > Bacteria > Clostridia > Ruminococcus)
Projected from a reference pathway through KEGG orthologs, so not all of it need apply to this organism.
Only part of this genome's gene assignments is listed here.
Class: Genetic Information Processing > Folding, sorting and degradation

[Genes]
  RUM_08670: preprotein translocase subunit SecA [K03070; EC 7.4.2.8]
  RUM_09720: preprotein translocase subunit SecE [K03073]
  RUM_02660: preprotein translocase subunit SecF [K03074]
  RUM_03900: preprotein translocase subunit SecG [K03075]
  RUM_14870: preprotein translocase subunit SecY [K03076]
  RUM_08940: signal peptidase II [K03101; EC 3.4.23.36]
  RUM_23250: signal recognition particle subunit SRP54 [K03106; EC 3.6.5.4]
  RUM_12960: fused signal recognition particle receptor [K03110]
  RUM_14270: preprotein translocase subunit YajC [K03210]
  RUM_03380: signal peptidase I [K13280; EC 3.4.21.89]
